MapMan bin: Vesicle trafficking > endocytic trafficking > ESCRT-mediated sorting > ESCRT-II complex > component VPS36
Species: Eucalyptus grandis
Database: MapMan bin assignment (PLAZA 5.0)
Identifier: 22.4.1.2.3
Parent bin: Vesicle trafficking > endocytic trafficking > ESCRT-mediated sorting > ESCRT-II complex

Genes assigned to this bin (1):
- LOC104454054 (vacuolar protein sorting-associated protein 36)
